# Two-component system - Acidihalobacter aeolianus
KEGG pathway aaeo02020
Organism: Acidihalobacter aeolianus (Prokaryotes > Bacteria > other Gammaproteobacteria > Acidihalobacter)
Projected from a reference pathway through KEGG orthologs, so not all of it need apply to this organism.
Class: Environmental Information Processing > Signal transduction

Two-component signal transduction systems enable bacteria to sense, respond, and adapt to changes in their environment or in their intracellular state. Each two-component system consists of a sensor protein-histidine kinase (HK) and a response regulator (RR). In the prototypical two-component pathway, the sensor HK phosphorylates its own conserved His residue in response to a signal(s) in the environment. Subsequently, the phosphoryl group of HK is transferred onto a specific Asp residue on the RR. The activated RR can then effect changes in cellular physiology, often by regulating gene expression. Two-component pathways thus often enable cells to sense and respond to stimuli by inducing changes in transcription.

Interactions and regulation (reference wiring, genes placed by orthology):
- Orthophosphate is linked to BJI67_12220 [phoR] (relation type not given).
- BJI67_12220 [phoR] activates BJI67_12225 [phoB] by phosphorylation.
- Magnesium cation is linked to BJI67_04490 [phoQ] (relation type not given).
- BJI67_04490 [phoQ] activates BJI67_04485 [phoP] by phosphorylation.
- Polymyxin B is linked to BJI67_04490 [phoQ] (relation type not given).
- Potassium cation is linked to BJI67_08690 [envZ] (relation type not given).
- BJI67_08690 [envZ] activates ompR by phosphorylation.
- Copper is linked to BJI67_06705 [cusS] (relation type not given).
- BJI67_06705 [cusS] activates BJI67_06700 [cusR] by phosphorylation.
- Potassium cation activates BJI67_01760 [kdpD].
- BJI67_01760 [kdpD] activates BJI67_01755 [kdpE] by phosphorylation.
- BJI67_01755 [kdpE] induces expression of BJI67_01775 [kdpA], BJI67_01770 [kdpB] and BJI67_01765 [kdpC].
- BJI67_01315 [qseB] induces expression of BJI67_05670 [fliC], BJI67_05820 [fliA] and motC/BJI67_12375 [motA].
- BJI67_06280 [glnD] activates BJI67_13175 [glnB].
- BJI67_13175 [glnB] activates BJI67_01180 [glnL].
- BJI67_01180 [glnL] activates BJI67_01175 [glnG] by phosphorylation.
- BJI67_01175 [glnG] induces expression of BJI67_01190 [glnA]/BJI67_10455 [glnA]/BJI67_10465 [glnA].
- Nitrogen is linked to BJI67_01180 [glnL] and BJI67_14995 [ntrY] (relation type not given).
- BJI67_14995 [ntrY] activates BJI67_14990 [ntrX] by phosphorylation.
- BJI67_14990 [ntrX] induces expression of BJI67_12595 [nifA]/BJI67_15300 [nifA].
- BJI67_13200 [pilS] activates the complex of BJI67_13205 [pilR] + BJI67_13560 [rpoN] by phosphorylation.
- The complex of BJI67_13205 [pilR] + BJI67_13560 [rpoN] induces expression of BJI67_13210 [pilA]/BJI67_13215 [pilA].
- Hydrogen is linked to the complex of BJI67_10490 [hupU] + BJI67_10545 [hupV]/BJI67_10495 [hupV] (relation type not given).
- The complex of BJI67_10490 [hupU] + BJI67_10545 [hupV]/BJI67_10495 [hupV] activates BJI67_10485 [hupT].
- BJI67_10485 [hupT] inhibits BJI67_10560 [hupR] by phosphorylation.
- BJI67_10560 [hupR] induces expression of BJI67_05305 [hyaA]/BJI67_10500 [hyaA], BJI67_05290 [hyaB]/BJI67_10505 [hyaB] and BJI67_10510 [hyaC].
- BJI67_13065 [glrK] activates the complex of BJI67_13055 [glrR] + BJI67_13560 [rpoN] by phosphorylation.
- The complex of BJI67_14400 [pilJ] + BJI67_14395 [chpA] + BJI67_14405 [pilI] activates BJI67_14415 [pilG] and BJI67_14410 [pilH] by phosphorylation.
- The complex of BJI67_05460 [cheA]/BJI67_05835 [cheA] + BJI67_02490 [aer] group (BJI67_02490 [aer], BJI67_01260 [mcp], BJI67_02470 [mcp], BJI67_04840 [mcp], BJI67_05445 [mcp], BJI67_05465 [mcp], BJI67_05750 [mcp], BJI67_06080 [mcp], BJI67_07345 [mcp], BJI67_12390 [mcp], BJI67_16065 [mcp]) + BJI67_05470 [cheW]/BJI67_05860 [cheW]/BJI67_05865 [cheW] activates BJI67_05450 [cheY]/BJI67_05825 [cheY], BJI67_05485 [cheB]/BJI67_05840 [cheB] and BJI67_05885 [cheV] by phosphorylation.
- BJI67_05485 [cheB]/BJI67_05840 [cheB] inhibits BJI67_02490 [aer] group by demethylation.
- BJI67_05475 [cheR]/BJI67_05905 [cheR] activates BJI67_02490 [aer] group by methylation.
- BJI67_00090 [algZ] activates BJI67_00085 [algR] by phosphorylation.
- BJI67_05700 [flrA] induces expression of BJI67_05705 [flrB].
- BJI67_05705 [flrB] activates BJI67_05710 [flrC] by phosphorylation.
- BJI67_13560 [rpoN] induces expression of BJI67_05705 [flrB].
- BJI67_13740 [regB] activates BJI67_13745 [regA] by phosphorylation.
- BJI67_13745 [regA] induces expression of BJI67_13765 [CYC]/BJI67_13880 [CYC], BJI67_12595 [nifA]/BJI67_15300 [nifA], BJI67_01995 [UQCRFS1]/BJI67_06465 [UQCRFS1], BJI67_06455 [CYTB], BJI67_02010 [CYC1]/BJI67_06450 [CYC1], BJI67_14715 [ccoN], BJI67_14710 [ccoO], BJI67_14700 [ccoP], BJI67_07380 [cydA]/BJI67_08595 [cydA] and BJI67_07375 [cydB]/BJI67_08600 [cydB].
- BJI67_05895 [flgM] inhibits BJI67_05820 [fliA].

Genes:
- BJI67_12220: phosphate regulon sensor histidine kinase PhoR [K07636; EC 2.7.13.3]
- BJI67_12225: phosphate regulon transcriptional regulatory protein PhoB [K07657]
- BJI67_06185: phosphate ABC transporter substrate-binding protein PstS [K02040]
- BJI67_14530: phosphate ABC transporter substrate-binding protein PstS [K02040]
- BJI67_04490: hypothetical protein [K07637; EC 2.7.13.3]
- BJI67_04485: DNA-binding response regulator [K07660]
- BJI67_08690: hypothetical protein [K07638; EC 2.7.13.3]
- ompR (BJI67_08685): two-component system response regulator OmpR [K07659]
- BJI67_00285: serine endoprotease DegQ [K04771; EC 3.4.21.107]
- BJI67_03405: serine protease [K04771; EC 3.4.21.107]
- BJI67_08640: hypothetical protein [K04771; EC 3.4.21.107]
- BJI67_08670: hypothetical protein [K07799]
- BJI67_06705: two-component sensor histidine kinase [K07644; EC 2.7.13.3]
- BJI67_06700: DNA-binding response regulator [K07665]
- BJI67_01315: hypothetical protein [K07666]
- BJI67_05670: hypothetical protein [K02406]
- BJI67_05820: RNA polymerase sigma factor FliA [K02405]
- motC (BJI67_05845): flagellar motor protein [K02556]
- BJI67_12375: flagellar motor stator protein MotA [K02556]
- BJI67_01760: two-component system sensor histidine kinase KdbD [K07646; EC 2.7.13.3]
- BJI67_01755: DNA-binding response regulator [K07667]
- BJI67_01775: potassium-transporting ATPase subunit KdpA [K01546]
- BJI67_01770: potassium-transporting ATPase subunit B [K01547; EC 7.2.2.6]
- BJI67_01765: potassium-transporting ATPase subunit C [K01548]
- BJI67_01965: hypothetical protein [K02259; EC 1.17.99.9]
- dnaA (BJI67_00005): chromosomal replication initiation protein DnaA [K02313]
- BJI67_14845: D-alanyl-D-alanine dipeptidase [K08641; EC 3.4.13.22]
- BJI67_00090: hypothetical protein [K08082; EC 2.7.13.3]
- BJI67_00085: DNA-binding response regulator [K08083]
- BJI67_04180: carbon storage regulator [K03563]
- BJI67_06280: [protein-PII] uridylyltransferase [K00990; EC 2.7.7.59]
- BJI67_13175: transcriptional regulator [K04751]
- BJI67_01180: PAS domain-containing sensor histidine kinase [K07708; EC 2.7.13.3]
- BJI67_01175: nitrogen regulation protein NR(I) [K07712]
- BJI67_01190: type I glutamate--ammonia ligase [K01915; EC 6.3.1.2]
- BJI67_10455: glutamine synthetase [K01915; EC 6.3.1.2]
- BJI67_10465: gamma-glutamylputrescine synthetase [K01915; EC 6.3.1.2]
- BJI67_14995: hypothetical protein [K13598; EC 2.7.13.3]
- BJI67_14990: hypothetical protein [K13599]
- BJI67_12595: nif-specific transcriptional activator NifA [K02584]
- BJI67_15300: sigma-54-dependent Fis family transcriptional regulator [K02584]
- BJI67_01785: hypothetical protein [K07713]
- BJI67_13200: hypothetical protein [K02668; EC 2.7.13.3]
- BJI67_13205: sigma-54-dependent Fis family transcriptional regulator [K02667]
- BJI67_13560: RNA polymerase factor sigma-54 [K03092]
- BJI67_13210: hypothetical protein [K02650]
- BJI67_13215: hypothetical protein [K02650]
- BJI67_13065: hypothetical protein [K07711; EC 2.7.13.3]
- BJI67_13055: two-component system response regulator GlrR [K07715]
- BJI67_10490: HupU protein [K23548; EC 1.12.99.6]
- BJI67_10545: hypothetical protein [K23549; EC 1.12.99.6]
- BJI67_10495: HupV protein [K23549; EC 1.12.99.6]
- BJI67_10485: PAS domain-containing sensor histidine kinase [K19661; EC 2.7.13.3]
- BJI67_10560: sigma-54-dependent Fis family transcriptional regulator [K19641]
- BJI67_05305: Ni/Fe hydrogenase [K06282; EC 1.12.99.6]
- BJI67_10500: uptake hydrogenase small subunit [K06282; EC 1.12.99.6]
- BJI67_05290: hydrogenase [K06281; EC 1.12.99.6]
- BJI67_10505: hydrogenase [K06281; EC 1.12.99.6]
- BJI67_10510: Ni/Fe-hydrogenase, b-type cytochrome subunit [K03620]
- BJI67_05475: SAM-dependent methyltransferase [K00575; EC 2.1.1.80]
- BJI67_05905: chemotaxis protein [K00575; EC 2.1.1.80]
- BJI67_01260: hypothetical protein [K03406]
- BJI67_02470: hypothetical protein [K03406]
- BJI67_04840: hypothetical protein [K03406]
- BJI67_05445: hypothetical protein [K03406]
- BJI67_05465: hypothetical protein [K03406]
- BJI67_05750: hypothetical protein [K03406]
- BJI67_06080: hypothetical protein [K03406]
- BJI67_07345: hypothetical protein [K03406]
- BJI67_12390: hypothetical protein [K03406]
- BJI67_16065: hypothetical protein [K03406]
- BJI67_02490: hypothetical protein [K03776]
- BJI67_05470: hypothetical protein [K03408]
- BJI67_05860: hypothetical protein [K03408]
- BJI67_05865: chemotaxis protein CheW [K03408]
- BJI67_05460: chemotaxis protein CheA [K03407; EC 2.7.13.3]
- BJI67_05835: chemotaxis protein CheA [K03407; EC 2.7.13.3]
- BJI67_05450: two-component system response regulator [K03413]
- BJI67_05825: histidine kinase [K03413]
- BJI67_05485: chemotaxis response regulator protein-glutamate methylesterase [K03412; EC 3.1.1.61, 3.5.1.44]
- BJI67_05840: chemotaxis response regulator protein-glutamate methylesterase [K03412; EC 3.1.1.61, 3.5.1.44]
- BJI67_05885: chemotaxis protein CheW [K03415]
- BJI67_14400: chemotaxis protein [K02660]
- BJI67_14405: hypothetical protein [K02659]
- BJI67_14395: hypothetical protein [K06596]
- BJI67_14415: pilus assembly protein PilG [K02657]
- BJI67_14410: two-component system response regulator [K02658]
- BJI67_14390: hypothetical protein [K06598]
- BJI67_05700: hypothetical protein [K10941]
- BJI67_05705: hypothetical protein [K10942; EC 2.7.13.3]
- BJI67_05710: sigma-54-dependent Fis family transcriptional regulator [K10943]
- BJI67_02140: hypothetical protein [K10914]
- BJI67_06810: hypothetical protein [K10914]
- BJI67_13740: hypothetical protein [K15011; EC 2.7.13.3]
- BJI67_13745: two-component system response regulator [K15012]
- BJI67_01995: ubiquinol-cytochrome c reductase iron-sulfur subunit [K00411; EC 7.1.1.8]
- BJI67_06465: ubiquinol-cytochrome c reductase iron-sulfur subunit [K00411; EC 7.1.1.8]
- BJI67_06455: cytochrome B [K00412]
- BJI67_02010: hypothetical protein [K00413]
- BJI67_06450: hypothetical protein [K00413]
- BJI67_13765: hypothetical protein [K08738]
- BJI67_13880: hypothetical protein [K08738]
- BJI67_14715: cytochrome-c oxidase, cbb3-type subunit I [K00404; EC 7.1.1.9]
- BJI67_14710: cytochrome-c oxidase, cbb3-type subunit II [K00405]
- BJI67_14700: cytochrome-c oxidase, cbb3-type subunit III [K00406]
- BJI67_07380: cytochrome d terminal oxidase subunit 1 [K00425; EC 7.1.1.7]
- BJI67_08595: cytochrome D ubiquinol oxidase subunit I [K00425; EC 7.1.1.7]
- BJI67_07375: cytochrome d ubiquinol oxidase subunit II [K00426; EC 7.1.1.7]
- BJI67_08600: cytochrome d ubiquinol oxidase subunit II [K00426; EC 7.1.1.7]
- BJI67_00710: hypothetical protein [K12340]
- BJI67_08675: hypothetical protein [K12340]
- BJI67_15245: hypothetical protein [K12340]
- BJI67_10765: capsular biosynthesis protein [K01991]
- BJI67_08405: phosphotyrosine protein phosphatase [K25307; EC 3.1.3.48]
- BJI67_05895: flagellar biosynthesis anti-sigma factor FlgM [K02398]
